A KEGG organism pathway
Organism: Salinimonas marina (Prokaryotes > Bacteria > other Gammaproteobacteria > Salinimonas)
The steps and any description are KEGG's general ones. This genome's genes are matched to them by orthology.
Only part of this genome's gene assignments is listed here.

[Genes]
* gspC (IT774_16005): general secretion pathway protein C [K02452]
* gspE (IT774_16015): type II secretion system ATPase GspE [K02454; EC 7.4.2.8]
* gspF (IT774_16020): general secretion pathway protein F [K02455]
* gspG (IT774_16025): general secretion pathway protein G [K02456]
* gspI (IT774_16035): general secretion pathway protein I [K02458]
* gspJ (IT774_16040): general secretion pathway protein J [K02459]
* gspK (IT774_16045): general secretion pathway protein K [K02460]
* secA (IT774_03590): preprotein translocase subunit SecA [K03070; EC 7.4.2.8]
* secB (IT774_15050): preprotein translocase subunit SecB [K03071]
* secD (IT774_04495): preprotein translocase subunit SecD [K03072]
* secE (IT774_01275): preprotein translocase subunit SecE [K03073]
* secF (IT774_04500): preprotein translocase subunit SecF [K03074]
* secG (IT774_08890): preprotein translocase subunit SecG [K03075]
* secY (IT774_01755): preprotein translocase subunit SecY [K03076]
* ftsY (IT774_01455): fused signal recognition particle receptor [K03110]
* tatA (IT774_14960): sec-independent protein translocase protein TatA [K03116]
* tatB (IT774_14955): sec-independent protein translocase protein TatB [K03117]
* tatC (IT774_14950): sec-independent protein translocase protein TatC [K03118]
* yajC (IT774_04490): preprotein translocase subunit YajC [K03210]
* tolC (IT774_14460): outer membrane channel protein TolC [K12340]

This pathway is Bacterial secretion system - Salinimonas marina.
KEGG pathway smaa03070
Class: Environmental Information Processing > Membrane transport
